A KEGG organism pathway
Organism: Polyodon spathula (Mississippi paddlefish) (Eukaryotes > Animals > Fishes > other Actinopterygii)
Derived from the reference map by orthology, which does not show that the pathway is active here.

Interactions and regulation (reference wiring, genes placed by orthology)
* Key: -> activation, -| inhibition, => induced expression, =| repressed expression, --- binding, -+- dissociation, ..> indirect effect, -/- lost interaction, ... state change.
* nfs1 -> mpst
* mpst -> mocs3
* nfs1 -> mocs3
* urm1/121307043 [URM1] -> mocs3
* 121314147 [MOCS2B] --- mocs3; mocs2

Genes
* mpst (121309368): 3-mercaptopyruvate sulfurtransferase [K01011; EC 2.8.1.1, 2.8.1.2]
* 121314147: molybdopterin synthase catalytic subunit [K03635; EC 2.8.1.12]
* nfs1 (121307860): cysteine desulfurase, mitochondrial [K04487; EC 2.8.1.7]
* mocs3 (121315387): adenylyltransferase and sulfurtransferase MOCS3 [K11996; EC 2.7.7.80, 2.8.1.11]
* urm1 (121303592): ubiquitin-related modifier 1 [K12161]
* 121307043: ubiquitin-related modifier 1-like isoform X1 [K12161]
* 121326115: cytoplasmic tRNA 2-thiolation protein 2-like [K14169]
* mocs2 (121314156): molybdopterin synthase sulfur carrier subunit [K21232]

Name of this pathway: Sulfur relay system - Polyodon spathula (Mississippi paddlefish)
KEGG pathway pspa04122
Class: Genetic Information Processing > Folding, sorting and degradation
